Fatty acid elongation - Varroa destructor (honeybee mite)
KEGG pathway vde00062
Organism: Varroa destructor (honeybee mite) (Eukaryotes > Animals > other Arthropods > Chelicerates)
Projected from a reference pathway through KEGG orthologs, so not all of it need apply to this organism.
Class: Metabolism > Lipid metabolism

Fatty acid elongation in mitochondria (module M00085, complete in this genome):
Step 1: Acyl-CoA + Acetyl-CoA => 3-Oxoacyl-CoA. Acyl-CoA + Acetyl-CoA <=> CoA + 3-Oxoacyl-CoA (R00391, EC 2.3.1.16). Catalysed by acetyl-CoA acyltransferase 2: yip2 (111250437); acetyl-CoA acyltransferase: Mtpbeta (111250079).
Step 2: 3-Oxoacyl-CoA <=> (3S)-3-Hydroxyacyl-CoA. (3S)-3-Hydroxyacyl-CoA + NAD+ <=> 3-Oxoacyl-CoA + NADH + H+ (R01778, EC 1.1.1.211, 1.1.1.35). Catalysed by 3-hydroxyacyl-CoA dehydrogenase: 111248612; enoyl-CoA hydratase / long-chain 3-hydroxyacyl-CoA dehydrogenase: Mtpalpha (111250076).
Step 3: (3S)-3-Hydroxyacyl-CoA <=> trans-2,3-Dehydroacyl-CoA. (3S)-3-Hydroxyacyl-CoA <=> trans-2,3-Dehydroacyl-CoA + H2O (R02685, EC 4.2.1.17). Catalysed by enoyl-CoA hydratase: 111249957, 111250036; enoyl-CoA hydratase / long-chain 3-hydroxyacyl-CoA dehydrogenase: Mtpalpha.
Step 4: trans-2,3-Dehydroacyl-CoA => Acyl-CoA. Acyl-CoA + NADP+ <=> trans-2,3-Dehydroacyl-CoA + NADPH + H+ (R07162, EC 1.3.1.38). Catalysed by mitochondrial enoyl-[acyl-carrier protein] reductase / trans-2-enoyl-CoA reductase: 111254185.
Step 5: From the substrate of step 1: Butanoyl-CoA + Acetyl-CoA => 3-Oxohexanoyl-CoA. Acetyl-CoA + Butanoyl-CoA <=> CoA + 3-Oxohexanoyl-CoA (R01177, EC 2.3.1.16). Catalysed by acetyl-CoA acyltransferase 2: yip2; acetyl-CoA acyltransferase: Mtpbeta.
Step 6: 3-Oxohexanoyl-CoA <=> (S)-Hydroxyhexanoyl-CoA. (S)-Hydroxyhexanoyl-CoA + NAD+ <=> 3-Oxohexanoyl-CoA + NADH + H+ (R04748, EC 1.1.1.211, 1.1.1.35). Catalysed by 3-hydroxyacyl-CoA dehydrogenase: 111248612; enoyl-CoA hydratase / long-chain 3-hydroxyacyl-CoA dehydrogenase: Mtpalpha.
Step 7: (S)-Hydroxyhexanoyl-CoA <=> trans-Hex-2-enoyl-CoA. (S)-Hydroxyhexanoyl-CoA <=> trans-Hex-2-enoyl-CoA + H2O (R04749, EC 4.2.1.17). Catalysed by enoyl-CoA hydratase: 111249957, 111250036; enoyl-CoA hydratase / long-chain 3-hydroxyacyl-CoA dehydrogenase: Mtpalpha.
Step 8: trans-Hex-2-enoyl-CoA => Hexanoyl-CoA. trans-Hex-2-enoyl-CoA + NADPH + H+ <=> Hexanoyl-CoA + NADP+ (R06985, EC 1.3.1.38). Catalysed by mitochondrial enoyl-[acyl-carrier protein] reductase / trans-2-enoyl-CoA reductase: 111254185.
Step 9: Hexanoyl-CoA + Acetyl-CoA => 3-Oxooctanoyl-CoA. Hexanoyl-CoA + Acetyl-CoA <=> CoA + 3-Oxooctanoyl-CoA (R04747, EC 2.3.1.16). Catalysed by acetyl-CoA acyltransferase 2: yip2; acetyl-CoA acyltransferase: Mtpbeta.
Step 10: 3-Oxooctanoyl-CoA <=> (S)-3-Hydroxyoctanoyl-CoA. (S)-3-Hydroxyoctanoyl-CoA + NAD+ <=> 3-Oxooctanoyl-CoA + NADH + H+ (R04745, EC 1.1.1.211, 1.1.1.35). Catalysed by 3-hydroxyacyl-CoA dehydrogenase: 111248612; enoyl-CoA hydratase / long-chain 3-hydroxyacyl-CoA dehydrogenase: Mtpalpha.
Step 11: (S)-3-Hydroxyoctanoyl-CoA <=> trans-Oct-2-enoyl-CoA. (S)-3-Hydroxyoctanoyl-CoA <=> trans-Oct-2-enoyl-CoA + H2O (R04746, EC 4.2.1.17). Catalysed by enoyl-CoA hydratase: 111249957, 111250036; enoyl-CoA hydratase / long-chain 3-hydroxyacyl-CoA dehydrogenase: Mtpalpha.
Step 12: trans-Oct-2-enoyl-CoA => Octanoyl-CoA. Octanoyl-CoA + NADP+ <=> trans-Oct-2-enoyl-CoA + NADPH + H+ (R03776, EC 1.3.1.38). Catalysed by mitochondrial enoyl-[acyl-carrier protein] reductase / trans-2-enoyl-CoA reductase: 111254185.
Step 13: Octanoyl-CoA + Acetyl-CoA => 3-Oxodecanoyl-CoA. Octanoyl-CoA + Acetyl-CoA <=> CoA + 3-Oxodecanoyl-CoA (R03778, EC 2.3.1.16). Catalysed by acetyl-CoA acyltransferase 2: yip2; acetyl-CoA acyltransferase: Mtpbeta.
Step 14: 3-Oxodecanoyl-CoA <=> (S)-Hydroxydecanoyl-CoA. (S)-Hydroxydecanoyl-CoA + NAD+ <=> 3-Oxodecanoyl-CoA + NADH + H+ (R04743, EC 1.1.1.211, 1.1.1.35). Catalysed by 3-hydroxyacyl-CoA dehydrogenase: 111248612; enoyl-CoA hydratase / long-chain 3-hydroxyacyl-CoA dehydrogenase: Mtpalpha.
Step 15: (S)-Hydroxydecanoyl-CoA <=> trans-Dec-2-enoyl-CoA. (S)-Hydroxydecanoyl-CoA <=> trans-Dec-2-enoyl-CoA + H2O (R04744, EC 4.2.1.17). Catalysed by enoyl-CoA hydratase: 111249957, 111250036; enoyl-CoA hydratase / long-chain 3-hydroxyacyl-CoA dehydrogenase: Mtpalpha.
Step 16: trans-Dec-2-enoyl-CoA => Decanoyl-CoA. Decanoyl-CoA + NADP+ <=> trans-Dec-2-enoyl-CoA + NADPH + H+ (R04753, EC 1.3.1.38). Catalysed by mitochondrial enoyl-[acyl-carrier protein] reductase / trans-2-enoyl-CoA reductase: 111254185.
Step 17: Decanoyl-CoA + Acetyl-CoA => 3-Oxododecanoyl-CoA. Decanoyl-CoA + Acetyl-CoA <=> CoA + 3-Oxododecanoyl-CoA (R04742, EC 2.3.1.16). Catalysed by acetyl-CoA acyltransferase 2: yip2; acetyl-CoA acyltransferase: Mtpbeta.
Step 18: 3-Oxododecanoyl-CoA <=> (S)-3-Hydroxydodecanoyl-CoA. (S)-3-Hydroxydodecanoyl-CoA + NAD+ <=> 3-Oxododecanoyl-CoA + NADH + H+ (R04741, EC 1.1.1.211, 1.1.1.35). Catalysed by 3-hydroxyacyl-CoA dehydrogenase: 111248612; enoyl-CoA hydratase / long-chain 3-hydroxyacyl-CoA dehydrogenase: Mtpalpha.
Step 19: (S)-3-Hydroxydodecanoyl-CoA <=> 2-trans-Dodecenoyl-CoA. (S)-3-Hydroxydodecanoyl-CoA <=> 2-trans-Dodecenoyl-CoA + H2O (R04170, EC 4.2.1.17). Catalysed by enoyl-CoA hydratase: 111249957, 111250036; enoyl-CoA hydratase / long-chain 3-hydroxyacyl-CoA dehydrogenase: Mtpalpha.
Step 20: 2-trans-Dodecenoyl-CoA => Lauroyl-CoA. Lauroyl-CoA + NADP+ <=> 2-trans-Dodecenoyl-CoA + NADPH + H+ (R03856, EC 1.3.1.38). Catalysed by mitochondrial enoyl-[acyl-carrier protein] reductase / trans-2-enoyl-CoA reductase: 111254185.
Step 21: Lauroyl-CoA + Acetyl-CoA => 3-Oxotetradecanoyl-CoA. Lauroyl-CoA + Acetyl-CoA <=> CoA + 3-Oxotetradecanoyl-CoA (R03858, EC 2.3.1.16). Catalysed by acetyl-CoA acyltransferase 2: yip2; acetyl-CoA acyltransferase: Mtpbeta.
Step 22: 3-Oxotetradecanoyl-CoA <=> (S)-3-Hydroxytetradecanoyl-CoA. (S)-3-Hydroxytetradecanoyl-CoA + NAD+ <=> 3-Oxotetradecanoyl-CoA + NADH (R04739, EC 1.1.1.211, 1.1.1.35). Catalysed by 3-hydroxyacyl-CoA dehydrogenase: 111248612; enoyl-CoA hydratase / long-chain 3-hydroxyacyl-CoA dehydrogenase: Mtpalpha.
Step 23: (S)-3-Hydroxytetradecanoyl-CoA <=> trans-Tetradec-2-enoyl-CoA. (S)-3-Hydroxytetradecanoyl-CoA <=> trans-Tetradec-2-enoyl-CoA + H2O (R04740, EC 4.2.1.17). Catalysed by enoyl-CoA hydratase: 111249957, 111250036; enoyl-CoA hydratase / long-chain 3-hydroxyacyl-CoA dehydrogenase: Mtpalpha.
Step 24: trans-Tetradec-2-enoyl-CoA => Tetradecanoyl-CoA. Tetradecanoyl-CoA + NADP+ <=> trans-Tetradec-2-enoyl-CoA + NADPH + H+ (R03989, EC 1.3.1.38). Catalysed by mitochondrial enoyl-[acyl-carrier protein] reductase / trans-2-enoyl-CoA reductase: 111254185.
Step 25: Tetradecanoyl-CoA + Acetyl-CoA => 3-Oxopalmitoyl-CoA. Tetradecanoyl-CoA + Acetyl-CoA <=> CoA + 3-Oxopalmitoyl-CoA (R03991, EC 2.3.1.16). Catalysed by acetyl-CoA acyltransferase 2: yip2; acetyl-CoA acyltransferase: Mtpbeta.
Step 26: 3-Oxopalmitoyl-CoA <=> (S)-3-Hydroxyhexadecanoyl-CoA. (S)-3-Hydroxyhexadecanoyl-CoA + NAD+ <=> 3-Oxopalmitoyl-CoA + NADH + H+ (R04737, EC 1.1.1.211, 1.1.1.35). Catalysed by 3-hydroxyacyl-CoA dehydrogenase: 111248612; enoyl-CoA hydratase / long-chain 3-hydroxyacyl-CoA dehydrogenase: Mtpalpha.
Step 27: (S)-3-Hydroxyhexadecanoyl-CoA <=> trans-Hexadec-2-enoyl-CoA. (S)-3-Hydroxyhexadecanoyl-CoA <=> trans-Hexadec-2-enoyl-CoA + H2O (R04738, EC 4.2.1.17). Catalysed by enoyl-CoA hydratase: 111249957, 111250036; enoyl-CoA hydratase / long-chain 3-hydroxyacyl-CoA dehydrogenase: Mtpalpha.
Step 28: trans-Hexadec-2-enoyl-CoA => Palmitoyl-CoA. Palmitoyl-CoA + NADP+ <=> trans-Hexadec-2-enoyl-CoA + NADPH + H+ (R01278, EC 1.3.1.38). Catalysed by mitochondrial enoyl-[acyl-carrier protein] reductase / trans-2-enoyl-CoA reductase: 111254185.

Further reactions:
Palmitoyl-CoA => Hexadecanoic acid. Palmitoyl-CoA + H2O <=> CoA + Hexadecanoic acid (R01274, EC 3.1.2.22). Catalysed by palmitoyl-protein thioesterase: 111243072.
Malonyl-CoA + Very-long-chain acyl-CoA => Very-long-chain 3-oxoacyl-CoA. Very-long-chain acyl-CoA + Malonyl-CoA <=> Very-long-chain 3-oxoacyl-CoA + CO2 + CoA (R10825, EC 2.3.1.199). Catalysed by elongation of very long chain fatty acids protein 6: Baldspot (111243266); elongation of very long chain fatty acids protein 2: 111252468; elongation of very long chain fatty acids protein 5: 111252227, 111246268, 111242988; elongation of very long chain fatty acids protein 1: 111248785; elongation of very long chain fatty acids protein 4: 111243262, 111252228, 111245104, 111245155, 111253930, 111254326, 111247560, 111255421, 111249590, 111242847, 111250909; elongation of very long chain fatty acids protein 7: 111253140, 111255006, 111249292.
Very-long-chain 3-oxoacyl-CoA => Very-long-chain (3R)-3-hydroxyacyl-CoA. Very-long-chain (3R)-3-hydroxyacyl-CoA + NADP+ <=> Very-long-chain 3-oxoacyl-CoA + NADPH + H+ (R10826, EC 1.1.1.330). Catalysed by 17beta-estradiol 17-dehydrogenase / very-long-chain 3-oxoacyl-CoA reductase: 111245920.
Very-long-chain (3R)-3-hydroxyacyl-CoA => Very-long-chain trans-2,3-dehydroacyl-CoA. Very-long-chain (3R)-3-hydroxyacyl-CoA <=> Very-long-chain trans-2,3-dehydroacyl-CoA + H2O (R10827, EC 4.2.1.134). Catalysed by very-long-chain (3R)-3-hydroxyacyl-CoA dehydratase: Hacd1 (111244902), Hacd2 (111248104).
Very-long-chain trans-2,3-dehydroacyl-CoA => Long-chain acyl-CoA. Very-long-chain acyl-CoA + NADP+ <=> Very-long-chain trans-2,3-dehydroacyl-CoA + NADPH + H+ (R10828, EC 1.3.1.93). Catalysed by very-long-chain enoyl-CoA reductase: Sc2 (111245145).

Modules complete in this genome:
Fatty acid elongation in endoplasmic reticulum (M00415)
Fatty acid elongation in mitochondria (M00085)
